DNA replication - Mycolicibacterium crocinum
KEGG pathway mcro03030
Organism: Mycolicibacterium crocinum (Prokaryotes > Bacteria > Actinomycetota > Mycolicibacterium)
Genes are placed on KEGG's reference pathway by orthology. The organism may not use every step.
Class: Genetic Information Processing > Replication and repair

[Genes]
- MI149_20955: 3'-5' exonuclease [K02342; EC 2.7.7.7]
- MI149_27320: DEDDh family exonuclease [K02342; EC 2.7.7.7]
- dnaE (MI149_14440): DNA polymerase III subunit alpha [K02337; EC 2.7.7.7]
- MI149_27405: DNA polymerase III subunits gamma/tau [K02343; EC 2.7.7.7]
- MI149_26780: DNA polymerase III subunit delta' [K02341; EC 2.7.7.7]
- MI149_20255: DNA polymerase III subunit delta [K02340; EC 2.7.7.7]
- dnaN (MI149_00010): DNA polymerase III subunit beta [K02338; EC 2.7.7.7]
- dnaG (MI149_19975): DNA primase [K02316; EC 2.7.7.101]
- MI149_20855: single-stranded DNA-binding protein [K03111]
- MI149_28990: single-stranded DNA-binding protein [K03111]
- rnhA (MI149_24320): ribonuclease HI [K03469; EC 3.1.26.4]
- MI149_19260: bifunctional RNase H/acid phosphatase [K22316; EC 3.1.26.4, 3.1.3.73]
- MI149_11295: ribonuclease HII [K03470; EC 3.1.26.4]
- polA (MI149_18300): DNA polymerase I [K02335; EC 2.7.7.7]
- ligA (MI149_09430): NAD-dependent DNA ligase LigA [K01972; EC 6.5.1.2]
